Coenzyme metabolism > prenylquinone biosynthesis > 4-hydroxybenzoate biosynthesis > p-coumarate:CoA ligase (4CL)
Selaginella moellendorffii, MapMan bin assignment (PLAZA 5.0)

Identifier: 7.8.1.1
Parent bin: Coenzyme metabolism > prenylquinone biosynthesis > 4-hydroxybenzoate biosynthesis

Genes assigned to this bin (4):
- SMO116G0129
- SMO147G0232
- SMO147G0188
- SMO164G0115
